A KEGG organism pathway
Organism: Mycobacterium kansasii ATCC 12478 (Prokaryotes > Bacteria > Actinomycetota > Mycobacterium)
Genes are placed on KEGG's reference pathway by orthology. The organism may not use every step.

## Reaction sequence 1 (genes listed for only part of it)
Step 1: Phosphoenolpyruvate + D-Erythrose 4-phosphate => 2-Dehydro-3-deoxy-D-arabino-heptonate 7-phosphate. Phosphoenolpyruvate + D-Erythrose 4-phosphate + H2O <=> 2-Dehydro-3-deoxy-D-arabino-heptonate 7-phosphate + Orthophosphate (R01826, EC 2.5.1.54). Catalysed by 3-deoxy-7-phosphoheptulonate synthase: MKAN_02785.
Step 2: 2-Dehydro-3-deoxy-D-arabino-heptonate 7-phosphate => 3-Dehydroquinate. 2-Dehydro-3-deoxy-D-arabino-heptonate 7-phosphate <=> 3-Dehydroquinate + Orthophosphate (R03083, EC 4.2.3.4). Catalysed by 3-dehydroquinate synthase: MKAN_26460.
Step 3: 3-Dehydroquinate <=> 3-Dehydroshikimate. 3-Dehydroquinate <=> 3-Dehydroshikimate + H2O (R03084, EC 4.2.1.10). Catalysed by 3-dehydroquinate dehydratase II: MKAN_26465.
Step 4: 3-Dehydroshikimate <=> Shikimate. Reaction R02413. No gene is listed for this step.
Step 5: Shikimate => Shikimate 3-phosphate. ATP + Shikimate <=> ADP + Shikimate 3-phosphate (R02412, EC 2.7.1.71). Catalysed by shikimate kinase: MKAN_26455.
Step 6: Shikimate 3-phosphate <=> 5-O-(1-Carboxyvinyl)-3-phosphoshikimate. Phosphoenolpyruvate + Shikimate 3-phosphate <=> Orthophosphate + 5-O-(1-Carboxyvinyl)-3-phosphoshikimate (R03460, EC 2.5.1.19). Catalysed by 3-phosphoshikimate 1-carboxyvinyltransferase: MKAN_21535.
Step 7: 5-O-(1-Carboxyvinyl)-3-phosphoshikimate => Chorismate. 5-O-(1-Carboxyvinyl)-3-phosphoshikimate <=> Chorismate + Orthophosphate (R01714, EC 4.2.3.5). Catalysed by chorismate synthase: MKAN_26450.

## Reaction sequence 2 (genes listed for only part of it)
Step 1: Chorismate => Anthranilate. Chorismate + Ammonia <=> Anthranilate + Pyruvate + H2O (R00985, EC 4.1.3.27). Catalysed by anthranilate synthase component I: MKAN_27910. Alternatively: Chorismate + L-Glutamine <=> Anthranilate + Pyruvate + L-Glutamate (R00986, EC 4.1.3.27). Catalysed by anthranilate synthase component I: MKAN_27910.
Step 2: Anthranilate <=> N-(5-Phospho-D-ribosyl)anthranilate. Reaction R01073. No gene is listed for this step.
Step 3: N-(5-Phospho-D-ribosyl)anthranilate <=> 1-(2-Carboxyphenylamino)-1-deoxy-D-ribulose 5-phosphate (R03509, EC 5.3.1.24). Catalysed by phosphoribosyl isomerase A: MKAN_27865.
Step 4: 1-(2-Carboxyphenylamino)-1-deoxy-D-ribulose 5-phosphate <=> Indoleglycerol phosphate. 1-(2-Carboxyphenylamino)-1-deoxy-D-ribulose 5-phosphate <=> Indoleglycerol phosphate + CO2 + H2O (R03508, EC 4.1.1.48). Catalysed by indole-3-glycerol phosphate synthase: MKAN_27920.
Step 5: Indoleglycerol phosphate <=> L-Tryptophan. L-Serine + Indoleglycerol phosphate <=> L-Tryptophan + D-Glyceraldehyde 3-phosphate + H2O (R02722, EC 4.2.1.20). Catalysed by tryptophan synthase alpha chain: MKAN_27930; tryptophan synthase beta chain: MKAN_27925.

## Reaction sequence 3
Step 1: Chorismate <=> Prephenate (R01715, EC 5.4.99.5). Catalysed by chorismate mutase: MKAN_09015.
Step 2: Prephenate => Phenylpyruvate. Prephenate <=> Phenylpyruvate + H2O + CO2 (R01373, EC 4.2.1.51). Catalysed by prephenate dehydratase: MKAN_14330.
Step 3: Phenylpyruvate <=> L-Phenylalanine. L-Phenylalanine + 2-Oxoglutarate <=> Phenylpyruvate + L-Glutamate (R00694, EC 2.6.1.1, 2.6.1.9). Catalysed by aspartate aminotransferase: MKAN_04065; histidinol-phosphate aminotransferase: MKAN_03255, MKAN_13980, MKAN_19890, MKAN_20230, MKAN_27850.

## Reaction sequence 4
Step 1: Chorismate <=> Prephenate. Reaction R01715 (MKAN_09015), as in step 1 of reaction sequence 3.
Step 2: Prephenate <=> 3-(4-Hydroxyphenyl)pyruvate. Prephenate + NAD+ <=> 3-(4-Hydroxyphenyl)pyruvate + CO2 + NADH + H+ (R01728, EC 1.3.1.12). Catalysed by prephenate dehydrogenase: MKAN_13840.
Step 3: 3-(4-Hydroxyphenyl)pyruvate <=> L-Tyrosine. L-Tyrosine + 2-Oxoglutarate <=> 3-(4-Hydroxyphenyl)pyruvate + L-Glutamate (R00734, EC 2.6.1.1, 2.6.1.9). Catalysed by aspartate aminotransferase: MKAN_04065; histidinol-phosphate aminotransferase: MKAN_03255, MKAN_13980, MKAN_19890, MKAN_20230, MKAN_27850.

## Further reactions
  L-Arogenate => L-Phenylalanine. L-Arogenate <=> L-Phenylalanine + H2O + CO2 (R00691, EC 4.2.1.51). Catalysed by prephenate dehydratase: MKAN_14330.
  Indoleglycerol phosphate <=> Indole. Indoleglycerol phosphate <=> Indole + D-Glyceraldehyde 3-phosphate (R02340, EC 4.2.1.20). Catalysed by tryptophan synthase alpha chain: MKAN_27930; tryptophan synthase beta chain: MKAN_27925.
  Indole => L-Tryptophan. L-Serine + Indole <=> L-Tryptophan + H2O (R00674, EC 4.2.1.20). Catalysed by tryptophan synthase alpha chain: MKAN_27930; tryptophan synthase beta chain: MKAN_27925.

## Compounds on the reference map, across all species
Phosphoenolpyruvate; L-Tryptophan; L-Phenylalanine; L-Tyrosine; Anthranilate; 5-Phospho-alpha-D-ribose 1-diphosphate; Phenylpyruvate; 3,4-Dihydroxybenzoate; Chorismate; Prephenate; D-Erythrose 4-phosphate; Quinate; D-Fructose 1,6-bisphosphate; L-Aspartate 4-semialdehyde; Indole; Shikimate; 3-Hydroxybenzoate; L-Arogenate; 3-Dehydroquinate; D-Fructose 1-phosphate; 3-(4-Hydroxyphenyl)pyruvate; 5-O-(1-Carboxyvinyl)-3-phosphoshikimate; 1-(2-Carboxyphenylamino)-1-deoxy-D-ribulose 5-phosphate; 3-Dehydroshikimate; Shikimate 3-phosphate; Indoleglycerol phosphate; N-(5-Phospho-D-ribosyl)anthranilate; 2-Dehydro-3-deoxy-D-arabino-heptonate 7-phosphate; 6-Deoxy-5-ketofructose 1-phosphate; 2-Amino-3,7-dideoxy-D-threo-hept-6-ulosonic acid; L-Homophenylalanine; 2-Oxo-4-phenylbutyric acid; 2-Benzylmalic acid; 3-Benzylmalic acid; (4R,5R)-4,5-Dihydroxycyclohexa-1(6),2-diene-1-carboxylate

The pathway described above: Phenylalanine, tyrosine and tryptophan biosynthesis - Mycobacterium kansasii ATCC 12478
KEGG pathway mkn00400
Class: Metabolism > Amino acid metabolism

## Related pathways
  Glycolysis / Gluconeogenesis; Pentose phosphate pathway; Ubiquinone and other terpenoid-quinone biosynthesis; Tyrosine metabolism; Phenylalanine metabolism; Benzoate degradation; Tryptophan metabolism; Carbon fixation by Calvin cycle; Folate biosynthesis; Biosynthesis of siderophore group nonribosomal peptides; Biosynthesis of enediyne antibiotics
